One subsystem of KBase model GCF_000015205.1, a genome-scale metabolic model of Pyrobaculum islandicum DSM 4184: 36 reactions and 26 genes.
The model file names no subsystems; reactions are grouped by the subsystem or pathway that their identifiers have in BiGG, VMH, KEGG or MetaCyc, so a group may be only a fragment of its pathway.

- Phosphate + Inosine ⇌ HYXN + Ribose 1-phosphate in the cytosol. inosine:phosphate alpha-D-ribosyltransferase (EC 2.4.2.1, 2.4.2.15), encoded by PISL_RS08090.
- Phosphate + Deoxyinosine ⇌ HYXN + deoxyribose-1-phosphate in the cytosol. Deoxyinosine:orthophosphate ribosyltransferase (EC 2.4.2.1, 2.4.2.4), encoded by PISL_RS08090.
- Phosphate + Deoxyadenosine ⇌ Adenine + deoxyribose-1-phosphate in the cytosol. Deoxyadenosine:orthophosphate ribosyltransferase (EC 2.4.2.1), encoded by PISL_RS08090.
- Phosphate + Adenosine ⇌ Adenine + Ribose 1-phosphate in the cytosol. Adenosine:phosphate alpha-D-ribosyltransferase (EC 2.4.2.1), encoded by PISL_RS08090.
- Phosphate + Guanosine ⇌ Guanine + Ribose 1-phosphate in the cytosol. guanosine:phosphate alpha-D-ribosyltransferase (EC 2.4.2.1, 2.4.2.15), encoded by PISL_RS08090.
- PRPP + Guanine → PPi + H+ + GMP in the cytosol. GMP:diphosphate 5-phospho-alpha-D-ribosyltransferase (EC 2.4.2.22, 2.4.2.7, 2.4.2.8), encoded by PISL_RS04110 and PISL_RS02285.
- ATP + H+ + GMP → ADP + GDP in the cytosol. ATP:GMP phosphotransferase (EC 2.7.4.8), no gene assigned.
- Phosphate + Deoxyguanosine ⇌ Guanine + deoxyribose-1-phosphate in the cytosol. Deoxyguanosine:orthophosphate ribosyltransferase (EC 2.4.2.1, 2.4.2.4), encoded by PISL_RS08090.
- Phosphate + Xanthosine ⇌ XAN + Ribose 1-phosphate in the cytosol. Xanthosine:orthophosphate ribosyltransferase (EC 2.4.2.-, 2.4.2.1), encoded by PISL_RS08090.
- PRPP + XAN → PPi + H+ + XMP in the cytosol. XMP:pyrophosphate phosphoribosyltransferase (EC 2.4.2.22, 2.4.2.8), encoded by PISL_RS04110 and PISL_RS02285.
- H2O + NAD + IMP ⇌ NADH + H+ + XMP in the cytosol. IMP:NAD+ oxidoreductase (EC 1.1.1.205), encoded by PISL_RS02905.
- H2O + ATP + L-Glutamine + XMP → PPi + AMP + L-Glutamate + 3 H+ + GMP in the cytosol. Xanthosine-5'-phosphate:L-glutamine amido-ligase (AMP-forming) (EC 6.3.5.2), no gene assigned.
- H+ + 5'-Phosphoribosyl-4-carboxy-5-aminoimidazole → CO2 + AIR in the cytosol. 1-(5-Phospho-D-ribosyl)-5-amino-4-imidazolecarboxylate carboxy-lyase (EC 4.1.1.21), encoded by (purE and PISL_RS00525) or PISL_RS00525 or purE.
- ATP + 5'-Phosphoribosylformylglycinamidine ⇌ ADP + Phosphate + H+ + AIR in the cytosol. 2-(Formamido)-N1-(5-phosphoribosyl)acetamidine cyclo-ligase (ADP-forming) (EC 6.3.3.1), encoded by PISL_RS00580.
- GTP + trdrd → H2O + dGTP + trdox in the cytosol. 2'-Deoxyguanosine 5'-triphosphate:oxydized-thioredoxin 2'-oxidoreductase (EC 1.17.4.2), encoded by PISL_RS01170.
- ATP + dGDP ⇌ ADP + dGTP in the cytosol. ATP:dGDP phosphotransferase (EC 2.7.4.6), encoded by PISL_RS08355.
- 5-Hydroxy-2-oxo-4-ureido-2,5-dihydro-1H-imidazole-5-carboxylate → CO2 + (R)-Allantoin in the cytosol. rxn04457, no gene assigned.
- H2O + L-Glutamine + PRPP → PPi + L-Glutamate + H+ + 5-Phosphoribosylamine in the cytosol. 5-phosphoribosylamine:diphosphate phospho-alpha-D-ribosyltransferase (glutamate-amidating) (EC 2.4.2.14), encoded by PISL_RS00540 and PISL_RS00575.
- ATP + Glycine + 5-Phosphoribosylamine → ADP + Phosphate + H+ + GAR in the cytosol. 5-Phospho-D-ribosylamine:glycine ligase (ADP-forming) (EC 6.3.4.13), encoded by purD.
- 10-Formyltetrahydrofolate + GAR ⇌ H+ + Tetrahydrofolate + N-Formyl-GAR in the cytosol. 10-Formyltetrahydrofolate:5'-phosphoribosylglycinamide formyltransferase (EC 2.1.2.2), encoded by purN.
- H2O + ATP + L-Glutamine + N-Formyl-GAR → ADP + Phosphate + L-Glutamate + H+ + 5'-Phosphoribosylformylglycinamidine in the cytosol. 5'-Phosphoribosylformylglycinamide:L-glutamine amido-ligase (ADP-forming) (EC 6.3.5.3), encoded by PISL_RS00565 and purQ and purL.
- ATP + GDP ⇌ ADP + GTP in the cytosol. ATP:GDP phosphotransferase (EC 2.7.4.6), encoded by PISL_RS08355.
- GTP + L-Aspartate + IMP → Phosphate + GDP + 2 H+ + Adenylosuccinate in the cytosol. IMP:L-aspartate ligase (GDP-forming) (EC 6.3.4.4), encoded by PISL_RS06140.
- Adenylosuccinate ⇌ AMP + Fumarate in the cytosol. N6-(1,2-dicarboxyethyl)AMP AMP-lyase (fumarate-forming) (EC 4.3.2.2), encoded by purB.
- SAICAR ⇌ H+ + Fumarate + AICAR in the cytosol. 1-(5'-Phosphoribosyl)-5-amino-4-(N-succinocarboxamide)-imidazole AMP-lyase (EC 4.3.2.2), encoded by purB.
- 10-Formyltetrahydrofolate + AICAR → Tetrahydrofolate + FAICAR in the cytosol. 10-Formyltetrahydrofolate:5'-phosphoribosyl-5-amino-4-imidazolecarboxamide formyltransferase (EC 2.1.2.3), no gene assigned.
- H2O + IMP ⇌ FAICAR in the cytosol. IMP 1,2-hydrolase (decyclizing) (EC 2.1.2.3, 3.5.4.10), encoded by PISL_RS00495.
- ATP + L-Aspartate + 5'-Phosphoribosyl-4-carboxy-5-aminoimidazole → ADP + Phosphate + H+ + SAICAR in the cytosol. 1-(5-Phosphoribosyl)-5-amino-4-carboxyimidazole:L-aspartate ligase (ADP-forming) (EC 6.3.2.6), encoded by PISL_RS00555.
- ATP + IDP ⇌ ADP + ITP in the cytosol. ATP:IDP phosphotransferase (EC 2.7.4.6), encoded by PISL_RS08355.
- H2O + ADPribose → AMP + 2 H+ + ribose-5-phosphate in the cytosol. ADPribose ribophosphohydrolase (EC 3.6.1.-, 3.6.1.13, 3.6.1.21), encoded by PISL_RS07325.
- ATP + Sulfate ⇌ PPi + APS in the cytosol. ATP:sulfate adenylyltransferase (EC 2.7.7.4), encoded by sat.
- ATP + APS ⇌ ADP + 3-phosphoadenylylsulfate + H+ in the cytosol. ATP:adenylylsulfate 3'-phosphotransferase (EC 2.7.1.25), encoded by cysC.
- ATP → PPi + H+ + cAMP in the cytosol. ATP diphosphate-lyase (cyclizing; 3',5'-cyclic-AMP-forming) (EC 4.6.1.1), encoded by (cyaB and PISL_RS05675) or (cyaB and PISL_RS05675).
- ATP + CO2 + NH3 ⇌ ADP + 2 H+ + Carbamoylphosphate in the cytosol. ATP:carbamate phosphotransferase (EC 2.7.2.2), encoded by PISL_RS08325.
- ATP + trdrd → H2O + dATP + trdox in the cytosol. 2'-Deoxyadenosine 5'-triphosphate:oxydized-thioredoxin 2'-oxidoreductase (EC 1.17.4.2), encoded by PISL_RS01170.
- ATP + dADP ⇌ ADP + dATP in the cytosol. ATP:dADP phosphotransferase (EC 2.7.4.6), encoded by PISL_RS08355.

Genes: PISL_RS08090, purB, cysC, purE, PISL_RS00525, PISL_RS01170, PISL_RS00540, PISL_RS00575, PISL_RS08355, PISL_RS06140, PISL_RS04110, PISL_RS02285, PISL_RS00555, PISL_RS00495, PISL_RS07325, purD, sat, cyaB, PISL_RS05675, PISL_RS00580, PISL_RS02905, PISL_RS00565, purQ, purL, PISL_RS08325, purN

Subsystem: Purine metabolism